Secondary metabolism > terpenoids > mevalonate pathway > isopentenyl diphosphate isomerase
Brassica rapa, MapMan bin assignment (PLAZA 5.0)

Identifier: 9.1.1.7
Parent bin: Secondary metabolism > terpenoids > mevalonate pathway

Genes assigned to this bin (4):
- BraA03t10104Z
- BraA01t04615Z
- BraA03t12481Z
- BraA06t23290Z
